Organism: Humulus lupulus
Source: HopCyc enzyme list, placed on PMN pathways by enzyme name (computationally predicted pathway/genome database)

Reaction steps:
1. formaldehyde + glutathione => S-(hydroxymethyl)glutathione (EC 4.4.1.22; spontaneous)
2. S-(hydroxymethyl)glutathione + NAD(P)+ => S-formylglutathione + NAD(P)H + H+ (EC 1.1.1.284)
   enzyme: S-(hydroxymethyl)glutathione dehydrogenase, encoded by 000647F.G66, 001014F.G47
3. S-formylglutathione + H2O => H+ + formate + glutathione (EC 3.1.2.12)
   enzyme: S-formylglutathione hydrolase, encoded by 000988F.G49, 003994F.G28

Genes (4): 000647F.G66, 001014F.G47, 000988F.G49, 003994F.G28

This is the pathway formaldehyde oxidation II (glutathione-dependent)

Identifier: PWY-1801
Synonyms: formaldehyde oxidation II (GSH-dependent)
Pathway class: Formaldehyde Oxidation
Evidence in the reference record: experimental

Summary (from the reference record of this pathway):
This pathway is required for the detoxification of formaldehyde and occurs in both bacteria and eukaryotes. Two enzymes involved in this pathway have been characterized in Arabidopsis thaliana: S-formylglutathione hydrolase [PMID 11888210] and glutathione-dependent formaldehyde dehydrogenase [PMID 8944774, 17087482].
